Porphyrin and chlorophyll metabolism in Komagataella pastoris
Subsystem of Komagataella_pastoris (Yeast-Species-GEMs, models), a genome-scale metabolic model of Komagataella pastoris. It holds 13 reactions and 12 genes.

reaction | equation | compartment | EC | gene rule | PMID
5-aminolevulinate synthase | H+ + L-glycine + succinyl-CoA -> 5-aminolevulinate + CO2 + CoA | mitochondrion | 2.3.1.37 | PAS_chr2-1_0716 | -
glutamyl-tRNA synthetase | ATP + L-glutamate + tRNA(Glu) -> AMP + diphosphate + Glu-tRNA(Glu) | cytoplasm | 6.1.1.17 | PAS_chr1-4_0598 | -
glutamyl-tRNA synthetase | ATP + L-glutamate + tRNA(Glu) -> AMP + diphosphate + Glu-tRNA(Glu) | mitochondrion | 6.1.1.17 | PAS_chr1-1_0241 | -
porphobilinogen synthase | 2 5-aminolevulinate -> H+ + 2 H2O + porphobilinogen | cytoplasm | 4.2.1.24 | PAS_chr4_0418 | -
protoporphyrinogen oxidase | 3 oxygen + 2 protoporphyrinogen -> 6 H2O + 2 protoporphyrin | mitochondrion | 1.3.3.4 | PAS_chr4_0055 | -
ferrochelatase | iron(2+) + protoporphyrin -> ferroheme b + 2 H+ | mitochondrion | 4.99.1.1 | PAS_chr3_0264 | -
Heme O synthase | farnesyl diphosphate + ferroheme b + H2O -> diphosphate + heme o | mitochondrion | 2.5.1.- | PAS_chr1-3_0194 | -
uroporphyrinogen-III synthase | preuroporphyrinogen -> H2O + uroporphyrinogen III | cytoplasm | 4.2.1.75 | PAS_chr2-1_0533 | -
uroporphyrinogen decarboxylase (uroporphyrinogen III) | 4 H+ + uroporphyrinogen III -> 4 CO2 + coproporphyrinogen III | cytoplasm | 4.1.1.37 | PAS_chr3_0954 | -
coproporphyrinogen oxidase (O2 required) | coproporphyrinogen III + 2 H+ + oxygen -> 2 CO2 + 2 H2O + protoporphyrinogen | cytoplasm | 1.3.3.3 | PAS_chr3_0943 | -
uroporphyrinogen methyltransferase | 2 S-adenosyl-L-methionine + uroporphyrinogen III -> H+ + precorrin-2 + 2 S-adenosyl-L-homocysteine | cytoplasm | 2.1.1.107 | PAS_chr1-3_0078 | -
sirohydrochlorin dehydrogenase | NAD + precorrin-2 -> H+ + NADH + sirohydrochlorin | cytoplasm | 1.3.1.76, 4.99.1.4 | PAS_chr1-4_0222 | -
sirohydrochlorin ferrochetalase | iron(2+) + sirohydrochlorin -> 3 H+ + siroheme | cytoplasm | 1.3.1.76, 4.99.1.4 | PAS_chr1-4_0222 | -

Genes: PAS_chr2-1_0716, PAS_chr3_0943, PAS_chr3_0264, PAS_chr1-4_0598, PAS_chr1-1_0241, PAS_chr1-3_0194, PAS_chr4_0418, PAS_chr4_0055, PAS_chr1-4_0222, PAS_chr3_0954, PAS_chr1-3_0078, PAS_chr2-1_0533